Hedgehog signaling pathway - fly - Oncorhynchus mykiss (rainbow trout)
KEGG pathway omy04341
Organism: Oncorhynchus mykiss (rainbow trout) (Eukaryotes > Animals > Fishes > other Teleostei)
Genes are placed on KEGG's reference pathway by orthology. The organism may not use every step.
Class: Environmental Information Processing > Signal transduction

Interactions and regulation (reference wiring, genes placed by orthology):
ptch1/110535101 [PTCH1] inhibits smo/118942889 [SMO].
smurf1 group (smurf1, 110485958 [SMURF], 110486546 [SMURF], 110493680 [SMURF], 110538510 [SMURF], 118947900 [SMURF]) activates ptch1/110535101 [PTCH1].
grk4 group (grk4, grk6, 110509607 [GRK4_5_6], 110518749 [GRK4_5_6], 110522817 [GRK4_5_6], 110525940 [GRK4_5_6], 110536318 [GRK4_5_6], 110537519 [GRK4_5_6]) activates smo/118942889 [SMO] by phosphorylation.
prkacba group (prkacba, 100136597 [PKA], 110486718 [PKA], 110493397 [PKA], 110508616 [PKA], 110538670 [PKA], 118936519 [PKA]) activates smo/118942889 [SMO] by phosphorylation.
csnk1a1 group (csnk1a1, csnk1g1, csnk1g2b, 110504775 [CSNK1A], 110506207 [CSNK1G], 110506973 [CSNK1G], 110508263 [CSNK1G], 110521515 [CSNK1G], 110522465 [CSNK1G], 110530891 [CSNK1G], 110486430 [CSNK1E], 110499080 [CSNK1E], 110502882 [CSNK1E], 110538357 [CSNK1E]) activates smo/118942889 [SMO] by phosphorylation.

Genes:
110495932: glycogen synthase kinase-3 beta isoform X1 [K03083; EC 2.7.11.26]
gsk3ba (110501619): glycogen synthase kinase-3 beta isoform X2 [K03083; EC 2.7.11.26]
110504531: glycogen synthase kinase-3 beta isoform X1 [K03083; EC 2.7.11.26]
110527544: glycogen synthase kinase-3 beta isoform X1 [K03083; EC 2.7.11.26]
110533383: S-phase kinase-associated protein 1 [K03094]
110537730: S-phase kinase-associated protein 1 isoform X2 [K03094]
110508677: cullin-1 [K03347]
110530372: cullin-1 [K03347]
cul1b (110535412): cullin-1b [K03347]
fbxw11a (110488702): F-box/WD repeat-containing protein 11 isoform X1 [K03362]
110504897: F-box\/WD repeat-containing protein 11 isoform X1 [K03362]
110533895: F-box\/WD repeat-containing protein 11 [K03362]
110537224: F-box\/WD repeat-containing protein 11 [K03362]
rbx1 (100301858): RING-box protein 1 [K03868; EC 2.3.2.32]
110486413: RING-box protein 1 [K03868; EC 2.3.2.32]
110503519: cullin-3 isoform X1 [K03869]
110507355: cullin-3 isoform X1 [K03869]
110508338: cullin-3 [K03869]
110530801: cullin-3 [K03869]
100136597: testis catalytic subunit of cyclic adenosine 3', 5'-monophosphate dependent protein kinase [K04345; EC 2.7.11.11]
110486718: cAMP-dependent protein kinase catalytic subunit alpha isoform X1 [K04345; EC 2.7.11.11]
110493397: cAMP-dependent protein kinase catalytic subunit alpha [K04345; EC 2.7.11.11]
110508616: cAMP-dependent protein kinase catalytic subunit beta isoform X1 [K04345; EC 2.7.11.11]
prkacba (110521954): protein kinase, cAMP-dependent, catalytic, beta a isoform X1 [K04345; EC 2.7.11.11]
110538670: cAMP-dependent protein kinase catalytic subunit alpha isoform X1 [K04345; EC 2.7.11.11]
118936519: cAMP-dependent protein kinase catalytic subunit alpha-like [K04345; EC 2.7.11.11]
bmp4 (110497765): bone morphogenetic protein 4 [K04662]
110505700: bone morphogenetic protein 4 [K04662]
118936649: bone morphogenetic protein 4 [K04662]
110485958: E3 ubiquitin-protein ligase SMURF2 isoform X1 [K04678; EC 2.3.2.26]
110486546: E3 ubiquitin-protein ligase SMURF2 [K04678; EC 2.3.2.26]
110493680: E3 ubiquitin-protein ligase SMURF2 isoform X1 [K04678; EC 2.3.2.26]
smurf1 (110516851): E3 ubiquitin-protein ligase SMURF1 isoform X1 [K04678; EC 2.3.2.26]
110538510: E3 ubiquitin-protein ligase SMURF2 isoform X1 [K04678; EC 2.3.2.26]
118947900: LOW QUALITY PROTEIN: E3 ubiquitin-protein ligase SMURF1-like [K04678; EC 2.3.2.26]
ptch1 (110525920): patched 1 [K06225]
110535101: patched 1 [K06225]
smo (110490793): smoothened homolog [K06226]
118942889: smoothened homolog [K06226]
stk36 (110534244): serine/threonine-protein kinase 36 isoform X1 [K06228; EC 2.7.11.1]
110509607: G protein-coupled receptor kinase 5 [K08291; EC 2.7.11.16]
grk4 (110516120): G protein-coupled receptor kinase 5 isoform X1 [K08291; EC 2.7.11.16]
110518749: G protein-coupled receptor kinase 5 isoform X1 [K08291; EC 2.7.11.16]
110522817: G protein-coupled receptor kinase 5 [K08291; EC 2.7.11.16]
110525940: G protein-coupled receptor kinase 5 [K08291; EC 2.7.11.16]
grk6 (110533606): G protein-coupled receptor kinase 6 [K08291; EC 2.7.11.16]
110536318: G protein-coupled receptor kinase 5 isoform X1 [K08291; EC 2.7.11.16]
110537519: G protein-coupled receptor kinase 6 [K08291; EC 2.7.11.16]
csnk1a1 (110488565): casein kinase I isoform X11 [K08957; EC 2.7.11.1]
110504775: casein kinase I isoform X1 [K08957; EC 2.7.11.1]
csnk1g1 (110497338): casein kinase I isoform X1 [K08958; EC 2.7.11.1]
110506207: casein kinase I isoform X1 [K08958; EC 2.7.11.1]
110506973: casein kinase I isoform X1 [K08958; EC 2.7.11.1]
110508263: casein kinase I isoform X1 [K08958; EC 2.7.11.1]
110521515: casein kinase I isoform X3 [K08958; EC 2.7.11.1]
110522465: casein kinase I isoform X1 [K08958; EC 2.7.11.1]
csnk1g2b (110524382): casein kinase I isoform X3 [K08958; EC 2.7.11.1]
110530891: casein kinase I isoform X1 [K08958; EC 2.7.11.1]
110486430: casein kinase I [K08960; EC 2.7.11.1]
110499080: casein kinase I [K08960; EC 2.7.11.1]
110502882: casein kinase I [K08960; EC 2.7.11.1]
110538357: casein kinase I isoform X1 [K08960; EC 2.7.11.1]
110486697: speckle-type POZ protein [K10523]
110491746: speckle-type POZ protein [K10523]
spopla (110501996): speckle-type POZ protein-like A isoform X1 [K10523]
110516753: speckle-type POZ protein-like A isoform X1 [K10523]
110538651: speckle-type POZ protein [K10523]
hhat (110502620): protein-cysteine N-palmitoyltransferase HHAT [K24678; EC 2.3.1.-]
110522298: protein dispatched homolog 1 isoform X1 [K24680]
110529680: protein dispatched homolog 1 [K24680]
